Folate Metabolism in Actinomadura flavalba DSM 45200
Subsystem of EMBL GEMs Actinomadura flavalba DSM 45200, a genome-scale metabolic model of Actinomadura flavalba DSM 45200. It holds 12 reactions and 13 genes.
The model file names no subsystems; reactions are grouped by the subsystem or pathway that their identifiers have in BiGG, VMH, KEGG or MetaCyc, so a group may be only a fragment of its pathway.

1. Glycolaldehyde dehydrogenase, EC 1.2.1.21
   Glycolaldehyde + H2O + NAD+ → Glycolate + 2 H+ + NADH  (cytosol)
   Genes: WP_018653273.1 or WP_018656032.1 or WP_018656677.1

2. 2-amino-4-hydroxy-6-hydroxymethyldihydropteridine diphosphokinase
   ATP + 2 Amino 4 hydroxy 6 hydroxymethyl 7 8 dihydropteridine → AMP + H+ + 2 Amino 4 hydroxy 6 hydroxymethyl 7 8 dihydropteridine diphosphate  (cytosol)
   Genes: WP_018654636.1

3. Dihydropteroate synthase, EC 2.5.1.15
   4-Aminobenzoate + 2 Amino 4 hydroxy 6 hydroxymethyl 7 8 dihydropteridine diphosphate → Dihydropteroate + Diphosphate  (cytosol)
   Genes: WP_018654633.1 or WP_018654636.1 or WP_018656113.1

4. Methylenetetrahydrofolate dehydrogenase (NADP), EC 1.5.1.5
   5,10-Methylenetetrahydrofolate + NADP+ ⇌ 5,10-Methenyltetrahydrofolate + NADPH  (cytosol)
   Genes: WP_018653601.1

5. Methenyltetrahydrofolate cyclohydrolase, EC 3.5.4.9
   H2O + 5,10-Methenyltetrahydrofolate ⇌ 10-Formyltetrahydrofolate + H+  (cytosol)
   Genes: WP_018653601.1

6. Formyltetrahydrofolate deformylase, EC 3.5.1.10
   10-Formyltetrahydrofolate + H2O → Formate + H+ + 5,6,7,8-Tetrahydrofolate  (cytosol)
   Genes: WP_018655830.1

7. Tetrahydrofolate aminomethyltransferase, EC 2.1.2.10
   H2O + 5,10-Methenyltetrahydrofolate → 5-Formyltetrahydrofolate + H+  (cytosol)
   Genes: WP_018655183.1

8. Aminomethyltransferase, EC 2.1.2.10
   5-Formyltetrahydrofolate + H+ → H2O + 5,10-Methenyltetrahydrofolate  (cytosol)
   Genes: WP_018655811.1

9. 5 formethyltetrahydrofolate cyclo ligase, EC 6.3.3.2
   5-Formyltetrahydrofolate + ATP → ADP + 5,10-Methenyltetrahydrofolate + Phosphate  (cytosol)
   Genes: WP_026313814.1

10. Methylenetetrahydrofolate dehydrogenase  NAD, EC 1.5.1.15
   5,10-Methylenetetrahydrofolate + NAD+ → 5,10-Methenyltetrahydrofolate + NADH  (cytosol)
   Genes: WP_018653601.1 or WP_018655193.1

11. 5,10-methylenetetrahydrofolate reductase (NADH), EC 1.5.1.20
   2 H+ + 5,10-Methylenetetrahydrofolate + NADH → 5-Methyltetrahydrofolate + NAD+  (cytosol)
   Genes: WP_026314250.1

12. 5 10 methylenetetrahydrofolatereductase  NADPH, EC 1.5.1.20
   2 H+ + 5,10-Methylenetetrahydrofolate + NADPH → 5-Methyltetrahydrofolate + NADP+  (cytosol)
   Genes: WP_026314250.1